Chromatin organisation > nucleosome remodeling > SWR1 chromatin remodeling complex > SWR1/NuA4-complexes shared module
Carpinus fangiana, MapMan bin assignment (PLAZA 5.0)

Identifier: 12.4.4.7
Parent bin: Chromatin organisation > nucleosome remodeling > SWR1 chromatin remodeling complex
Child terms with annotated genes: Chromatin organisation > nucleosome remodeling > SWR1 chromatin remodeling complex > SWR1/NuA4-complexes shared module > component YAF9 (1); Chromatin organisation > nucleosome remodeling > SWR1 chromatin remodeling complex > SWR1/NuA4-complexes shared module > recruitment factor component SWC4 (1)

Chromatin organisation > nucleosome remodeling > SWR1 chromatin remodeling complex > SWR1/NuA4-complexes shared module > component YAF9 (1):
Cfa006964

Chromatin organisation > nucleosome remodeling > SWR1 chromatin remodeling complex > SWR1/NuA4-complexes shared module > recruitment factor component SWC4 (1):
Cfa022451
